Organism: Triticum turgidum
Source: MapMan bin assignment (PLAZA 5.0)

Genes assigned to this bin (2):
- TRITD2Bv1G204570
- TRITD2Av1G243980

MapMan bin: Phytohormone action > strigolactone > biosynthesis > carotenoid cleavage dioxygenase (CCD7)
Identifier: 11.9.1.2
Parent bin: Phytohormone action > strigolactone > biosynthesis
